Organism: Streptomyces silvensis. Proteins placed by automatic annotation (unreviewed entries).

Sub-pathway: L-glutamate 5-semialdehyde from L-glutamate
Step 1 of 2: glutamate 5-kinase (EC 2.7.2.11). Genes: proB (AT728_31640, A0A0W7XBP0)
  L-glutamate + ATP = L-glutamyl 5-phosphate + ADP [RHEA:14877]
Step 2 of 2: glutamate-5-semialdehyde dehydrogenase (EC 1.2.1.41). Genes: proA (AT728_23285, A0A0W7X1V7), proA (AT728_31630, A0A0W7XBV0)
  L-glutamate 5-semialdehyde + phosphate + NADP(+) = L-glutamyl 5-phosphate + NADPH + H(+) [RHEA:19541]

Sub-pathway: L-proline from L-glutamate 5-semialdehyde
Step 1 of 1: pyrroline-5-carboxylate reductase (EC 1.5.1.2). Genes: proC (AT728_40540, A0A0W7XBV2)
  L-proline + NADP(+) = (S)-1-pyrroline-5-carboxylate + NADPH + 2 H(+) [RHEA:14109]
  L-proline + NAD(+) = (S)-1-pyrroline-5-carboxylate + NADH + 2 H(+) [RHEA:14105]

Not placed at a step:
Other members. Genes: rocD (AT728_10405, A0A0W7X4Z7)

Pathway: L-proline biosynthesis (amino-acid biosynthesis) in Streptomyces silvensis.
